Pathway: Pantothenate and CoA biosynthesis - Gleimia hominis
KEGG pathway ghm00770
Organism: Gleimia hominis (Prokaryotes > Bacteria > Actinomycetota > Gleimia)
Projected from a reference pathway through KEGG orthologs, so not all of it need apply to this organism.
Class: Metabolism > Metabolism of cofactors and vitamins

## Coenzyme A biosynthesis, pantothenate => CoA (module M00120, complete in this genome)
1) Pantothenate => D-4'-Phosphopantothenate. ATP + Pantothenate <=> ADP + D-4'-Phosphopantothenate (R03018, EC 2.7.1.33). Catalysed by type I pantothenate kinase: coaA (CJ187_000675).
2) D-4'-Phosphopantothenate => (R)-4'-Phosphopantothenoyl-L-cysteine. CTP + D-4'-Phosphopantothenate + L-Cysteine <=> CMP + Diphosphate + (R)-4'-Phosphopantothenoyl-L-cysteine (R04231, EC 6.3.2.5). Catalysed by phosphopantothenoylcysteine decarboxylase / phosphopantothenate---cysteine ligase: coaBC (CJ187_003280).
3) (R)-4'-Phosphopantothenoyl-L-cysteine => Pantetheine 4'-phosphate. (R)-4'-Phosphopantothenoyl-L-cysteine <=> Pantetheine 4'-phosphate + CO2 (R03269, EC 4.1.1.36). Catalysed by phosphopantothenoylcysteine decarboxylase / phosphopantothenate---cysteine ligase: coaBC.
4) Pantetheine 4'-phosphate <=> Dephospho-CoA. ATP + Pantetheine 4'-phosphate <=> Diphosphate + Dephospho-CoA (R03035, EC 2.7.7.3). Catalysed by pantetheine-phosphate adenylyltransferase: coaD (CJ187_003995).
5) Dephospho-CoA => CoA. ATP + Dephospho-CoA <=> ADP + CoA (R00130, EC 2.7.1.24). Catalysed by dephospho-CoA kinase: coaE (CJ187_002860).

## Pantothenate biosynthesis, valine/L-aspartate => pantothenate (module M00119, partly present)
1) L-Valine <=> 3-Methyl-2-oxobutanoic acid. L-Valine + 2-Oxoglutarate <=> 3-Methyl-2-oxobutanoic acid + L-Glutamate (R01214, EC 2.6.1.42). Catalysed by branched-chain amino acid aminotransferase: CJ187_004800.
2) 3-Methyl-2-oxobutanoic acid => 2-Dehydropantoate. 5,10-Methylenetetrahydrofolate + 3-Methyl-2-oxobutanoic acid + H2O <=> Tetrahydrofolate + 2-Dehydropantoate (R01226, EC 2.1.2.11). Catalysed by 3-methyl-2-oxobutanoate hydroxymethyltransferase: panB (CJ187_004395).
3) 2-Dehydropantoate <=> (R)-Pantoate. Reaction R02472. No gene is listed for this step.
4) New starting compound: L-Aspartate => beta-Alanine. L-Aspartate <=> beta-Alanine + CO2 (R00489, EC 4.1.1.11). Catalysed by aspartate 1-decarboxylase: CJ187_005800.
5) (R)-Pantoate + beta-Alanine => Pantothenate. ATP + (R)-Pantoate + beta-Alanine <=> AMP + Diphosphate + Pantothenate (R02473, EC 6.3.2.1). Catalysed by pantoate--beta-alanine ligase: panC (CJ187_005805).

## Further reactions
* CoA + Apo-[acyl-carrier protein] => Acyl-carrier protein + Adenosine 3',5'-bisphosphate. CoA + Apo-[acyl-carrier protein] <=> Adenosine 3',5'-bisphosphate + Acyl-carrier protein (R01625, EC 2.7.8.7). Catalysed by holo-[acyl-carrier protein] synthase: CJ187_008955.
* (S)-2-Acetolactate => (R)-2,3-Dihydroxy-3-methylbutanoate. (R)-2,3-Dihydroxy-3-methylbutanoate + NADP+ <=> (S)-2-Acetolactate + NADPH + H+ (R04439, EC 1.1.1.86). Catalysed by ketol-acid reductoisomerase: ilvC (CJ187_004810).
* Pantetheine => Pantetheine 4'-phosphate. ATP + Pantetheine <=> ADP + Pantetheine 4'-phosphate (R02971, EC 2.7.1.33). Catalysed by type I pantothenate kinase: coaA.
* N-((R)-Pantothenoyl)-L-cysteine => (R)-4'-Phosphopantothenoyl-L-cysteine. ATP + N-((R)-Pantothenoyl)-L-cysteine <=> ADP + (R)-4'-Phosphopantothenoyl-L-cysteine (R04391, EC 2.7.1.33). Catalysed by type I pantothenate kinase: coaA.

## Modules complete in this genome
* Coenzyme A biosynthesis, pantothenate => CoA (M00120)
